Organism: Spirochaeta lutea. Proteins placed by automatic annotation (unreviewed entries).

Member: tRNA (guanine(46)-N(7))-methyltransferase (EC 2.1.1.33). Genes: trmB (DC28_00100, A0A098R1Z2)
  guanosine(46) in tRNA + S-adenosyl-L-methionine = N(7)-methylguanosine(46) in tRNA + S-adenosyl-L-homocysteine [RHEA:42708]

Pathway: N(7)-methylguanine-tRNA biosynthesis (trna modification) in Spirochaeta lutea.
